Organism: Rhinolophus ferrumequinum. Proteins placed by automatic annotation (unreviewed entries).

Sub-pathway: dopamine from L-tyrosine
Step 1 of 2: tyrosine 3-monooxygenase (EC 1.14.16.2). Genes: TH (A0A671FRA4)
  (6R)-L-erythro-5,6,7,8-tetrahydrobiopterin + L-tyrosine + O2 = (4aS,6R)-4a-hydroxy-L-erythro-5,6,7,8-tetrahydrobiopterin + L-dopa [RHEA:18201]

Pathway: dopamine biosynthesis (catecholamine biosynthesis) in Rhinolophus ferrumequinum.
